L-isoleucine biosynthesis in Corallococcus terminator

Class: Amino-acid biosynthesis. Proteins placed by automatic annotation (unreviewed entries).

Sub-pathway: L-isoleucine from 2-oxobutanoate
Step 4 of 4: branched-chain-amino-acid transaminase (EC 2.6.1.42). Genes: ilvE (D7V88_07310, A0A3A8J8Z4)
  L-leucine + 2-oxoglutarate = 4-methyl-2-oxopentanoate + L-glutamate [RHEA:18321]
  L-valine + 2-oxoglutarate = 3-methyl-2-oxobutanoate + L-glutamate [RHEA:24813]
  L-isoleucine + 2-oxoglutarate = (S)-3-methyl-2-oxopentanoate + L-glutamate [RHEA:24801]
